ORGLA06G0039900 targets
Oryza glaberrima, PlantRegMap

Method: promoter motif matches that lie in conserved elements or pass the FunTFBS conservation filter

Targets with a functional binding site (FunTFBS) (37):
ORGLA09G0091000, EPlOGLG00000001814, ORGLA01G0129400, ORGLA01G0182400, EPlOGLG00000036335, EPlOGLG00000037008, ORGLA04G0177100, ORGLA02G0226500, EPlOGLG00000029775, EPlOGLG00000036895, ORGLA03G0041300, ORGLA02G0027400, EPlOGLG00000035266, EPlOGLG00000018586, ORGLA01G0173400, ORGLA03G0324500, ORGLA01G0163800, EPlOGLG00000009719, EPlOGLG00000031734, EPlOGLG00000000767, ORGLA03G0355700, EPlOGLG00000015471, ORGLA01G0099200, ORGLA05G0213000, ORGLA05G0226600,
ORGLA08G0076200, ORGLA03G0409800, ORGLA09G0134800, ORGLA02G0027300, ORGLA09G0138400, ORGLA03G0048100, ORGLA11G0167200, EPlOGLG00000014074, EPlOGLG00000032666, ORGLA09G0134900, EPlOGLG00000026961, EPlOGLG00000023578

Targets with a motif in a conserved element (182):
EPlOGLG00000000593, EPlOGLG00000000846, EPlOGLG00000003252, EPlOGLG00000004454, EPlOGLG00000007410, EPlOGLG00000008798, EPlOGLG00000009044, EPlOGLG00000010182, EPlOGLG00000010781, EPlOGLG00000011101, EPlOGLG00000011428, EPlOGLG00000012784, EPlOGLG00000013654, EPlOGLG00000013870, EPlOGLG00000014006, EPlOGLG00000014135, EPlOGLG00000014809, EPlOGLG00000015086, EPlOGLG00000015140, EPlOGLG00000017117, EPlOGLG00000017867, EPlOGLG00000018205, EPlOGLG00000018646, EPlOGLG00000018705, EPlOGLG00000018922,
EPlOGLG00000019878, EPlOGLG00000020478, EPlOGLG00000024207, EPlOGLG00000024626, EPlOGLG00000025035, EPlOGLG00000026972, EPlOGLG00000027476, EPlOGLG00000027789, EPlOGLG00000027801, EPlOGLG00000028183, EPlOGLG00000028234, EPlOGLG00000028687, EPlOGLG00000029427, EPlOGLG00000029731, EPlOGLG00000029760, EPlOGLG00000029773, EPlOGLG00000029774, EPlOGLG00000030978, EPlOGLG00000031374, EPlOGLG00000032032, EPlOGLG00000034705, EPlOGLG00000035634, EPlOGLG00000036207, EPlOGLG00000036439, EPlOGLG00000038001,
EPlOGLG00000038988, EPlOGLG00000040157, EPlOGLG00000040769, ORGLA01G0010500, ORGLA01G0012800, ORGLA01G0045800, ORGLA01G0049900, ORGLA01G0059700, ORGLA01G0073600, ORGLA01G0097200, ORGLA01G0213900, ORGLA01G0243800, ORGLA01G0244600, ORGLA01G0244700, ORGLA01G0276300, ORGLA01G0289600, ORGLA01G0300400, ORGLA01G0303700, ORGLA01G0333200, ORGLA01G0336800, ORGLA01G0352200, ORGLA01G0353100, ORGLA01G0361100, ORGLA01G0361200, ORGLA01G0367700,
ORGLA02G0006000, ORGLA02G0023300, ORGLA02G0023400, ORGLA02G0030900, ORGLA02G0054400, ORGLA02G0089100, ORGLA02G0119400, ORGLA02G0157700, ORGLA02G0161600, ORGLA02G0172400, ORGLA02G0177600, ORGLA02G0185800, ORGLA02G0188400, ORGLA02G0209400, ORGLA02G0261100, ORGLA02G0283400, ORGLA02G0313000, ORGLA02G0328900, ORGLA02G0352700, ORGLA03G0007700, ORGLA03G0009500, ORGLA03G0032900, ORGLA03G0053800, ORGLA03G0061000, ORGLA03G0089600,
ORGLA03G0122700, ORGLA03G0134200, ORGLA03G0141300, ORGLA03G0141400, ORGLA03G0161800, ORGLA03G0163700, ORGLA03G0187300, ORGLA03G0198600, ORGLA03G0210800, ORGLA03G0299100, ORGLA03G0311000, ORGLA03G0318600, ORGLA03G0318800, ORGLA03G0332000, ORGLA03G0352000, ORGLA03G0375200, ORGLA04G0023200, ORGLA04G0085100, ORGLA04G0099800, ORGLA04G0112800, ORGLA04G0118100, ORGLA04G0120900, ORGLA04G0139200, ORGLA04G0162100, ORGLA04G0186600,
ORGLA04G0229800, ORGLA04G0238300, ORGLA05G0044400, ORGLA05G0055500, ORGLA05G0107500, ORGLA05G0147500, ORGLA05G0163200, ORGLA05G0168300, ORGLA05G0169500, ORGLA05G0183700, ORGLA05G0193100, ORGLA05G0196600, ORGLA05G0198200, ORGLA05G0201900, ORGLA05G0237600, ORGLA05G0239100, ORGLA06G0010200, ORGLA06G0034400, ORGLA06G0093900, ORGLA07G0019900, ORGLA07G0028900, ORGLA07G0141300, ORGLA07G0193900, ORGLA07G0205600, ORGLA07G0211100,
ORGLA07G0222800, ORGLA07G0257500, ORGLA07G0259600, ORGLA08G0010000, ORGLA08G0019000, ORGLA08G0097200, ORGLA08G0199500, ORGLA09G0066300, ORGLA09G0117300, ORGLA09G0136900, ORGLA09G0143900, ORGLA10G0028300, ORGLA10G0052400, ORGLA10G0092900, ORGLA10G0118500, ORGLA10G0124600, ORGLA10G0141300, ORGLA11G0047900, ORGLA11G0071600, ORGLA11G0071700, ORGLA11G0122300, ORGLA11G0132700, ORGLA11G0135000, ORGLA11G0202500, ORGLA11G0216100,
ORGLA12G0008100, ORGLA12G0037500, ORGLA12G0049400, ORGLA12G0118200, ORGLA12G0181000, ORGLA12G0201700, ORGLA12G0203400
